Prephenate biosynthesis in Vibrio pectenicida

Class: Metabolic intermediate biosynthesis. Proteins placed by automatic annotation (unreviewed entries).

Sub-pathway: prephenate from chorismate
Step 1 of 1: chorismate mutase (EC 5.4.99.5); prephenate dehydrogenase (EC 1.3.1.12). Genes: EJA03_13410 (A0A3R9DYY9)
  chorismate = prephenate [RHEA:13897]
  prephenate + NAD(+) = 3-(4-hydroxyphenyl)pyruvate + CO2 + NADH [RHEA:13869]
Step 1 of 1: chorismate mutase (EC 5.4.99.5); prephenate dehydratase (EC 4.2.1.51). Genes: pheA (EJA03_16410, A0A427U059)
  chorismate = prephenate [RHEA:13897]
  prephenate + H(+) = 3-phenylpyruvate + CO2 + H2O [RHEA:21648]

Not placed at a step:
Other members. Genes: aroQ (EJA03_13570, A0A427U1G2)
